Heme A biosynthesis in Salinimicrobium sediminis

Class: Porphyrin-containing compound metabolism. Proteins placed by automatic annotation (unreviewed entries).

Sub-pathway: heme A from heme O
Step 1 of 1: heme a synthase (EC 1.17.99.9). Genes: ctaA (SAMN06296241_2895, A0A285X7M0)
  Fe(II)-heme o + 2 A + H2O = Fe(II)-heme a + 2 AH2 [RHEA:63388]
